Organism: Ornithinicoccus hortensis. Proteins placed by automatic annotation (unreviewed entries).

Sub-pathway: sn-glycerol 3-phosphate from glycerol
Step 1 of 1: glycerol kinase (EC 2.7.1.30). Genes: glpK (FB467_1905, A0A542YRU5)
  glycerol + ATP = sn-glycerol 3-phosphate + ADP + H(+) [RHEA:21644]

Pathway: glycerol degradation via glycerol kinase pathway (polyol metabolism) in Ornithinicoccus hortensis.
